GMP biosynthesis in Aureitalea marina

Class: Purine metabolism. Proteins placed by automatic annotation (unreviewed entries).

Sub-pathway: GMP from XMP (L-Gln route)
Step 1 of 1: GMP synthase (glutamine-hydrolyzing) (EC 6.3.5.2). Genes: guaA (BST85_07540, A0A2S7KQ63)
  XMP + L-glutamine + ATP + H2O = GMP + L-glutamate + AMP + diphosphate + 2 H(+) [RHEA:11680]
